A KEGG organism pathway
Organism: Xanthomonas hawaiiensis (Prokaryotes > Bacteria > other Gammaproteobacteria > Xanthomonas)
Projected from a reference pathway through KEGG orthologs, so not all of it need apply to this organism.
Only part of this genome's gene assignments is listed here.

Genes:
- mnmA (PG878_10805): tRNA-uridine 2-sulfurtransferase [K00566; EC 2.8.1.13]
- PG878_07875: sulfurtransferase [K01011; EC 2.8.1.1, 2.8.1.2]
- thiS (PG878_15170): sulfur carrier protein [K03154]
- PG878_04855: molybdenum cofactor biosynthesis protein MoaE [K03635; EC 2.8.1.12]
- moaC (PG878_04845): cyclic pyranopterin monophosphate synthase [K03637; EC 4.6.1.17]
- moaB (PG878_04085): molybdopterin adenylyltransferase [K03638; EC 2.7.7.75]
- moaA (PG878_04835): GTP 3',8-cyclase [K03639; EC 4.1.99.22]
- moeB (PG878_09980): sulfur-carrier protein adenylyltransferase/sulfurtransferase [K21147; EC 2.7.7.80, 2.7.7.-, 2.8.1.11, 2.8.1.-]

Name of this pathway: Sulfur relay system - Xanthomonas hawaiiensis
KEGG pathway xha04122
Class: Genetic Information Processing > Folding, sorting and degradation

Ubiquitin and ubiquitin-like proteins (Ubls) are signalling messengers that control many cellular functions, such as cell proliferation, apoptosis, and DNA repair. It is suggested that Ub-protein modification evolved from prokaryotic sulfurtransfer systems. Molybdenum cofactor (Moco) and thiamin are sulfur-containing cofactors whose biosynthesis includes a key sulfur transfer step that uses unique sulfur carrier proteins, MoaD and ThiS. Ubiquitin, MoaD, and ThiS are all structurally related proteins whose C-termini are activated through adenylation by homologous E1-like enzymes. s2T biosynthesis may share similar chemistry with Moco and thiamin synthesis. In Saccharomyces cerevisiae, Urm1 and Uba4 function as part of a ubl protein conjugation system, though they have sequence homology to bacterial sulfur-transfer enzymes and the ability to function in sulfur transfer.
